MapMan bin: RNA processing > RNA surveillance > exosome complex > EXO9 core complex > component MTR3/RRP41L
Species: Ceratophyllum demersum
Database: MapMan bin assignment (PLAZA 5.0)
Identifier: 16.4.1.1.9
Parent bin: RNA processing > RNA surveillance > exosome complex > EXO9 core complex

Genes assigned to this bin (2):
- CDE03G0292
- CDE04G2999
